DNA replication in Glacieibacterium arshaanense

Class: Genetic information processing. Proteins placed by automatic annotation (unreviewed entries).

Member: ribonucleoside-diphosphate reductase (EC 1.17.4.1). Genes: EUV02_11240 (A0A4Y9ENS8), EUV02_11245 (A0A4Y9EPC5)
  a 2'-deoxyribonucleoside 5'-diphosphate + [thioredoxin]-disulfide + H2O = a ribonucleoside 5'-diphosphate + [thioredoxin]-dithiol [RHEA:23252]
